A KEGG organism pathway
Organism: Actinosynnema pretiosum (Prokaryotes > Bacteria > Actinomycetota > Actinosynnema)
Genes are placed on KEGG's reference pathway by orthology. The organism may not use every step.

Reaction sequence 1:
1) Pyruvate => (S)-2-Acetolactate. (S)-2-Acetolactate + CO2 <=> 2 Pyruvate (R00226, EC 2.2.1.6). Catalysed by acetolactate synthase I/II/III large subunit: CNX65_14365, CNX65_29620; acetolactate synthase I/III small subunit: CNX65_29615.
2) (S)-2-Acetolactate <=> 3-Hydroxy-3-methyl-2-oxobutanoic acid (R05071, EC 1.1.1.86). Catalysed by ketol-acid reductoisomerase: CNX65_29610.
3) 3-Hydroxy-3-methyl-2-oxobutanoic acid <=> (R)-2,3-Dihydroxy-3-methylbutanoate. (R)-2,3-Dihydroxy-3-methylbutanoate + NADP+ <=> 3-Hydroxy-3-methyl-2-oxobutanoic acid + NADPH + H+ (R04440, EC 1.1.1.86). Catalysed by ketol-acid reductoisomerase: CNX65_29610.
- Alternative to steps 2-3: (S)-2-Acetolactate => (R)-2,3-Dihydroxy-3-methylbutanoate. (R)-2,3-Dihydroxy-3-methylbutanoate + NADP+ <=> (S)-2-Acetolactate + NADPH + H+ (R04439, EC 1.1.1.86). Catalysed by ketol-acid reductoisomerase: CNX65_29610.
4) (R)-2,3-Dihydroxy-3-methylbutanoate => 3-Methyl-2-oxobutanoic acid. (R)-2,3-Dihydroxy-3-methylbutanoate <=> 3-Methyl-2-oxobutanoic acid + H2O (R04441, EC 4.2.1.9). Catalysed by dihydroxy-acid dehydratase: CNX65_29635.
5) 3-Methyl-2-oxobutanoic acid => L-Valine. L-Valine + 2-Oxoglutarate <=> 3-Methyl-2-oxobutanoic acid + L-Glutamate (R01214, EC 2.6.1.42). Catalysed by branched-chain amino acid aminotransferase: CNX65_06715.
6) New starting compound: 2-Oxobutanoate => (S)-2-Aceto-2-hydroxybutanoate. Pyruvate + 2-Oxobutanoate <=> (S)-2-Aceto-2-hydroxybutanoate + CO2 (R08648, EC 2.2.1.6). Catalysed by acetolactate synthase I/II/III large subunit: CNX65_14365, CNX65_29620; acetolactate synthase I/III small subunit: CNX65_29615.
7) (S)-2-Aceto-2-hydroxybutanoate <=> (R)-3-Hydroxy-3-methyl-2-oxopentanoate (R05069, EC 1.1.1.86). Catalysed by ketol-acid reductoisomerase: CNX65_29610.
8) (R)-3-Hydroxy-3-methyl-2-oxopentanoate <=> (R)-2,3-Dihydroxy-3-methylpentanoate. (R)-2,3-Dihydroxy-3-methylpentanoate + NADP+ <=> (R)-3-Hydroxy-3-methyl-2-oxopentanoate + NADPH + H+ (R05068, EC 1.1.1.86). Catalysed by ketol-acid reductoisomerase: CNX65_29610.
9) (R)-2,3-Dihydroxy-3-methylpentanoate => (S)-3-Methyl-2-oxopentanoic acid. (R)-2,3-Dihydroxy-3-methylpentanoate <=> (S)-3-Methyl-2-oxopentanoic acid + H2O (R05070, EC 4.2.1.9). Catalysed by dihydroxy-acid dehydratase: CNX65_29635.
10) (S)-3-Methyl-2-oxopentanoic acid => L-Isoleucine. L-Isoleucine + 2-Oxoglutarate <=> (S)-3-Methyl-2-oxopentanoic acid + L-Glutamate (R02199, EC 2.6.1.42). Catalysed by branched-chain amino acid aminotransferase: CNX65_06715.

Reaction sequence 2:
1) 3-Methyl-2-oxobutanoic acid + Acetyl-CoA => alpha-Isopropylmalate. alpha-Isopropylmalate + CoA <=> Acetyl-CoA + 3-Methyl-2-oxobutanoic acid + H2O (R01213, EC 2.3.3.13). Catalysed by 2-isopropylmalate synthase: leuA (CNX65_00995), CNX65_29585.
2) alpha-Isopropylmalate <=> (2R,3S)-3-Isopropylmalate. alpha-Isopropylmalate <=> 2-Isopropylmaleate + H2O (R03968, EC 4.2.1.33). Catalysed by 3-isopropylmalate/(R)-2-methylmalate dehydratase large subunit: leuC (CNX65_29535); 3-isopropylmalate/(R)-2-methylmalate dehydratase small subunit: leuD (CNX65_29530). Then: (2R,3S)-3-Isopropylmalate <=> 2-Isopropylmaleate + H2O (R04001, EC 4.2.1.33). Catalysed by 3-isopropylmalate/(R)-2-methylmalate dehydratase large subunit: leuC; 3-isopropylmalate/(R)-2-methylmalate dehydratase small subunit: leuD.
3) (2R,3S)-3-Isopropylmalate => 4-Methyl-2-oxopentanoate. (2R,3S)-3-Isopropylmalate + NAD+ <=> (2S)-2-Isopropyl-3-oxosuccinate + NADH + H+ (R04426, EC 1.1.1.85). Catalysed by 3-isopropylmalate dehydrogenase: CNX65_29590. Then: 4-Methyl-2-oxopentanoate + CO2 <=> (2S)-2-Isopropyl-3-oxosuccinate (R01652). Non-enzymatic.

Reaction sequence 3 (genes listed for only part of it):
1) Pyruvate => (R)-2-Methylmalate. Reaction R07399. No gene is listed for this step.
2) (R)-2-Methylmalate => 2-Methylmaleate. (R)-2-Methylmalate <=> 2-Methylmaleate + H2O (R03896, EC 4.2.1.35). Catalysed by 3-isopropylmalate/(R)-2-methylmalate dehydratase large subunit: leuC; 3-isopropylmalate/(R)-2-methylmalate dehydratase small subunit: leuD.
3) 2-Methylmaleate => D-erythro-3-Methylmalate. 2-Methylmaleate + H2O <=> D-erythro-3-Methylmalate (R03898, EC 4.2.1.35). Catalysed by 3-isopropylmalate/(R)-2-methylmalate dehydratase large subunit: leuC; 3-isopropylmalate/(R)-2-methylmalate dehydratase small subunit: leuD.
4) D-erythro-3-Methylmalate => 2-Oxobutanoate. 2-Oxobutanoate + CO2 + NADH + H+ <=> D-erythro-3-Methylmalate + NAD+ (R00994, EC 1.1.1.85). Catalysed by 3-isopropylmalate dehydrogenase: CNX65_29590.

Further reactions:
- L-Threonine => 2-Oxobutanoate. L-Threonine <=> 2-Oxobutanoate + Ammonia (R00996, EC 4.3.1.19). Catalysed by threonine dehydratase: CNX65_02080, CNX65_14090, CNX65_23115.
- L-Leucine <=> 4-Methyl-2-oxopentanoate. L-Leucine + 2-Oxoglutarate <=> 4-Methyl-2-oxopentanoate + L-Glutamate (R01090, EC 2.6.1.42). Catalysed by branched-chain amino acid aminotransferase: CNX65_06715.

Compounds on the reference map, across all species:
Pyruvate; Acetyl-CoA; 2-Oxobutanoate; L-Leucine; 3-Methyl-2-oxobutanoic acid; L-Valine; L-Threonine; 4-Methyl-2-oxopentanoate; L-Isoleucine; (S)-3-Methyl-2-oxopentanoic acid; 2-Methylmaleate; alpha-Isopropylmalate; (R)-2-Methylmalate; 2-Isopropylmaleate; 3-Hydroxy-3-methyl-2-oxobutanoic acid; (2S)-2-Isopropyl-3-oxosuccinate; (R)-2,3-Dihydroxy-3-methylbutanoate; (2R,3S)-3-Isopropylmalate; (S)-2-Aceto-2-hydroxybutanoate; (R)-2,3-Dihydroxy-3-methylpentanoate; (S)-2-Acetolactate; D-erythro-3-Methylmalate; (R)-3-Hydroxy-3-methyl-2-oxopentanoate

Name of this pathway: Valine, leucine and isoleucine biosynthesis - Actinosynnema pretiosum
KEGG pathway apre00290
Class: Metabolism > Amino acid metabolism

Modules complete in this genome:
- Valine/isoleucine biosynthesis, pyruvate => valine / 2-oxobutanoate => isoleucine (M00019)
- Isoleucine biosynthesis, threonine => 2-oxobutanoate => isoleucine (M00570)
- Leucine biosynthesis, 2-oxoisovalerate => 2-oxoisocaproate (M00432)

Related pathways:
- Glycine, serine and threonine metabolism; Valine, leucine and isoleucine degradation; Pyruvate metabolism
